Streptomycin biosynthesis - Intestinibaculum porci
KEGG pathway ebm00521
Organism: Intestinibaculum porci (Prokaryotes > Bacteria > other Bacillota > Intestinibaculum)
Derived from the reference map by orthology, which does not show that the pathway is active here.
Only part of this genome's gene assignments is listed here.
Class: Metabolism > Biosynthesis of other secondary metabolites

dTDP-L-Rha biosynthesis, Glc-1P => dTDP-L-Rha (module M00793, complete in this genome)
1) D-Glucose 1-phosphate => dTDP-glucose. dTTP + D-Glucose 1-phosphate <=> Diphosphate + dTDP-glucose (R02328, EC 2.7.7.24). Catalysed by glucose-1-phosphate thymidylyltransferase: rfbA (SG0102_22230).
2) dTDP-glucose => dTDP-4-oxo-6-deoxy-D-glucose. dTDP-glucose <=> dTDP-4-oxo-6-deoxy-D-glucose + H2O (R06513, EC 4.2.1.46). Catalysed by dTDP-glucose 4,6-dehydratase: SG0102_22220.
3) dTDP-4-oxo-6-deoxy-D-glucose <=> dTDP-4-dehydro-beta-L-rhamnose (R06514, EC 5.1.3.13). Catalysed by dTDP-4-dehydrorhamnose 3,5-epimerase: SG0102_22200.
4) dTDP-4-dehydro-beta-L-rhamnose => dTDP-L-rhamnose. dTDP-L-rhamnose + NADP+ <=> dTDP-4-dehydro-beta-L-rhamnose + NADPH + H+ (R02777, EC 1.1.1.133). Catalysed by dTDP-4-dehydrorhamnose reductase: rbfD (SG0102_22210), SG0102_29470.

Further reactions
  D-Glucose 1-phosphate <=> D-Glucose 6-phosphate (R08639, EC 5.4.2.2). Catalysed by phosphoglucomutase: SG0102_03270.
  D-Glucose => D-Glucose 6-phosphate. ATP + D-Glucose <=> ADP + D-Glucose 6-phosphate (R00299, EC 2.7.1.2). Catalysed by glucokinase: glcK (SG0102_09120).

Modules complete in this genome
  dTDP-L-Rha biosynthesis, Glc-1P => dTDP-L-Rha (M00793)
